Alpha-ribazole biosynthesis in Halonotius pteroides

Class: Nucleoside biosynthesis. Proteins placed by automatic annotation (unreviewed entries).

Sub-pathway: alpha-ribazole from 5,6-dimethylbenzimidazole
Step 1 of 2: nicotinate-nucleotide--dimethylbenzimidazole phosphoribosyltransferase (EC 2.4.2.21). Genes: cobT (DP106_05515, A0A3A6Q399)
  5,6-dimethylbenzimidazole + nicotinate beta-D-ribonucleotide = alpha-ribazole 5'-phosphate + nicotinate + H(+) [RHEA:11196]
